# Phosphotransferase system (PTS) - Exiguobacterium alkaliphilum
KEGG pathway eap02060
Organism: Exiguobacterium alkaliphilum (Prokaryotes > Bacteria > Bacilli > Exiguobacterium)
Projected from a reference pathway through KEGG orthologs, so not all of it need apply to this organism.
Class: Environmental Information Processing > Membrane transport

Interactions and regulation (reference wiring, genes placed by orthology)
* Key: -> activation, -| inhibition, => induced expression, =| repressed expression, --- binding, -+- dissociation, ..> indirect effect, -/- lost interaction, ... state change.
* ptsP -> KB235_12300 [ptsH] (phosphorylation)
* KB235_12300 [ptsH] -> KB235_04785 [crr]/KB235_05720 [crr]/KB235_00945 [crr]; KB235_00955 [nagE]; KB235_09670 [scrA]/KB235_03580 [scrA]; the complex of treP + KB235_04785 [crr]/KB235_05720 [crr]/KB235_00945 [crr]; the complex of KB235_15115 [lacE] + KB235_15120 [lacF]; the complex of KB235_05080 [celA] + KB235_05085 [celC]; KB235_13010 [gatA]; the complex of KB235_11610 [ulaA] + KB235_11615 [ulaB]; KB235_04450 [ptsG]/KB235_06615 [ptsG]/KB235_06620 [ptsG] (phosphorylation)
* KB235_04785 [crr]/KB235_05720 [crr]/KB235_00945 [crr] is linked to D-Glucose 6-phosphate (relation type not given)
* KB235_04450 [ptsG]/KB235_06615 [ptsG]/KB235_06620 [ptsG] is linked to D-Glucose 6-phosphate (relation type not given)
* KB235_00955 [nagE] is linked to N-Acetyl-D-glucosamine 6-phosphate (relation type not given)
* KB235_04785 [crr]/KB235_05720 [crr]/KB235_00945 [crr] is linked to Maltose 6'-phosphate/D-Glucose 6-phosphate (relation type not given)
* KB235_09670 [scrA]/KB235_03580 [scrA] is linked to Sucrose 6-phosphate (relation type not given)
* KB235_04785 [crr]/KB235_05720 [crr]/KB235_00945 [crr] is linked to Arbutin 6-phosphate/Salicin 6-phosphate/6-Phospho-beta-D-glucosyl-(1,4)-D-glucose (relation type not given)
* KB235_04785 [crr]/KB235_05720 [crr]/KB235_00945 [crr] is linked to N-Acetylmuramic acid 6-phosphate (relation type not given)
* The complex of treP + KB235_04785 [crr]/KB235_05720 [crr]/KB235_00945 [crr] is linked to alpha,alpha'-Trehalose 6-phosphate (relation type not given)
* KB235_13010 [gatA] is linked to Galactitol 1-phosphate (relation type not given)
* The complex of KB235_15115 [lacE] + KB235_15120 [lacF] is linked to Lactose 6'-phosphate (relation type not given)
* The complex of KB235_11610 [ulaA] + KB235_11615 [ulaB] is linked to L-Ascorbate 6-phosphate (relation type not given)
* The complex of KB235_05080 [celA] + KB235_05085 [celC] is linked to N,N'-Diacetylchitobiose 6'-phosphate/6-Phospho-beta-D-glucosyl-(1,4)-D-glucose (relation type not given)
* KB235_12300 [ptsH] -> KB235_09800 [fruA] (phosphorylation)
* D-Glucose is linked to KB235_04785 [crr]/KB235_05720 [crr]/KB235_00945 [crr] (relation type not given)
* pfkB is linked to beta-D-Fructose 1,6-bisphosphate (relation type not given)
* N-Acetyl-D-glucosamine is linked to KB235_00955 [nagE] (relation type not given)
* Maltose/D-Glucose is linked to KB235_04785 [crr]/KB235_05720 [crr]/KB235_00945 [crr] (relation type not given)
* D-Glucose/D-Glucoside is linked to KB235_04450 [ptsG]/KB235_06615 [ptsG]/KB235_06620 [ptsG] (relation type not given)
* Sucrose is linked to KB235_09670 [scrA]/KB235_03580 [scrA] (relation type not given)
* Arbutin/Salicin/Cellobiose is linked to KB235_04785 [crr]/KB235_05720 [crr]/KB235_00945 [crr] (relation type not given)
* alpha,alpha-Trehalose is linked to the complex of treP + KB235_04785 [crr]/KB235_05720 [crr]/KB235_00945 [crr] (relation type not given)
* N-Acetylmuramate is linked to KB235_04785 [crr]/KB235_05720 [crr]/KB235_00945 [crr] (relation type not given)
* Galactitol is linked to KB235_13010 [gatA] (relation type not given)
* Lactose is linked to the complex of KB235_15115 [lacE] + KB235_15120 [lacF] (relation type not given)
* Ascorbate is linked to the complex of KB235_11610 [ulaA] + KB235_11615 [ulaB] (relation type not given)
* Cellobiose/Chitobiose is linked to the complex of KB235_05080 [celA] + KB235_05085 [celC] (relation type not given)

Genes
* ptsP (KB235_06625): phosphoenolpyruvate--protein phosphotransferase [K08483; EC 2.7.3.9]
* KB235_12300: phosphocarrier protein HPr [K02784]
* KB235_04450: PTS transporter subunit EIIC [K20118; EC 2.7.1.199]
* KB235_06615: PTS transporter subunit EIIC [K20118; EC 2.7.1.199]
* KB235_06620: PTS transporter subunit EIIC [K20118; EC 2.7.1.199]
* KB235_04785: PTS glucose transporter subunit IIA [K02777; EC 2.7.1.-]
* KB235_05720: PTS glucose transporter subunit IIA [K02777; EC 2.7.1.-]
* KB235_00945: PTS glucose transporter subunit IIA [K02777; EC 2.7.1.-]
* KB235_00955: PTS transporter subunit EIIBC [K02804; EC 2.7.1.193]
* KB235_00545: PTS transporter subunit EIIC [K20108; EC 2.7.1.208]
* KB235_09670: PTS sucrose transporter subunit IIBC [K02810; EC 2.7.1.211]
* KB235_03580: PTS transporter subunit EIIC [K02810; EC 2.7.1.211]
* treP (KB235_05825): PTS system trehalose-specific EIIBC component [K02819; EC 2.7.1.201]
* KB235_15120: PTS lactose/cellobiose transporter subunit IIA [K02786; EC 2.7.1.207]
* KB235_15115: lactose-specific PTS transporter subunit EIIC [K02788; EC 2.7.1.207]
* KB235_05085: PTS lactose/cellobiose transporter subunit IIA [K02759; EC 2.7.1.196, 2.7.1.205]
* KB235_05080: PTS sugar transporter subunit IIB [K02760; EC 2.7.1.196, 2.7.1.205]
* KB235_13010: PTS sugar transporter subunit IIA [K02773; EC 2.7.1.200]
* KB235_11615: PTS sugar transporter subunit IIB [K02822; EC 2.7.1.194]
* KB235_11610: PTS ascorbate transporter subunit IIC [K03475]
* KB235_09800: PTS sugar transporter subunit IIA [K02770; EC 2.7.1.202]
* pfkB (KB235_09805): 1-phosphofructokinase [K00882; EC 2.7.1.56]
